Organism: Bordetella genomosp. 7. Proteins placed by automatic annotation (unreviewed entries).

Sub-pathway: L-threonine from L-aspartate
Step 1 of 5: aspartate kinase (EC 2.7.2.4). Genes: CAL19_12335 (A0A261QZQ3)
  L-aspartate + ATP = 4-phospho-L-aspartate + ADP [RHEA:23776]
Step 2 of 5: aspartate-semialdehyde dehydrogenase (EC 1.2.1.11). Genes: asd (CAL19_10435, A0A261RD26)
  L-aspartate 4-semialdehyde + phosphate + NADP(+) = 4-phospho-L-aspartate + NADPH + H(+) [RHEA:24284]
Step 4 of 5: homoserine kinase (EC 2.7.1.39). Genes: thrB (CAL19_10490, A0A261RF01)
  L-homoserine + ATP = O-phospho-L-homoserine + ADP + H(+) [RHEA:13985]

Not placed at a step:
Other members. Genes: CAL19_09965 (A0A261RE08)

Pathway: L-threonine biosynthesis (amino-acid biosynthesis) in Bordetella genomosp. 7.
